Phosphatidylethanolamine biosynthesis in Paenibacillus cremeus

Class: Phospholipid metabolism. Proteins placed by automatic annotation (unreviewed entries).

Sub-pathway: phosphatidylethanolamine from CDP-diacylglycerol
Step 2 of 2: phosphatidylserine decarboxylase (EC 4.1.1.65). Genes: psd (FPZ49_15755, A0A559K9Z5)
  a 1,2-diacyl-sn-glycero-3-phospho-L-serine + H(+) = a 1,2-diacyl-sn-glycero-3-phosphoethanolamine + CO2 [RHEA:20828]
